Organism: Vaccinium macrocarpon
Source: MapMan bin assignment (PLAZA 5.0)

Genes assigned to this bin (1):
- vmacro10390

MapMan bin: Cellular respiration > oxidative phosphorylation > NADH dehydrogenase complex > non-core modules > alpha subcomplex > component NDUFA6
Identifier: 2.4.1.4.1.5
Parent bin: Cellular respiration > oxidative phosphorylation > NADH dehydrogenase complex > non-core modules > alpha subcomplex
